Organism: Aminobacterium colombiense DSM 12261. Proteins placed by automatic annotation (unreviewed entries).

Member: molybdopterin molybdotransferase (EC 2.10.1.1). Genes: Amico_0826 (D5EEH7), Amico_0827 (D5EEH8)
  adenylyl-molybdopterin + molybdate = Mo-molybdopterin + AMP + H(+) [RHEA:35047]
Member: GTP 3',8-cyclase (EC 4.1.99.22). Genes: Amico_0828 (D5EEH9)
  GTP + AH2 + S-adenosyl-L-methionine = (8S)-3',8-cyclo-7,8-dihydroguanosine 5'-triphosphate + 5'-deoxyadenosine + L-methionine + A + H(+) [RHEA:49576]
Member: cyclic pyranopterin monophosphate synthase (EC 4.6.1.17). Genes: moaC (Amico_0829, D5EEI0)
  (8S)-3',8-cyclo-7,8-dihydroguanosine 5'-triphosphate = cyclic pyranopterin phosphate + diphosphate [RHEA:49580]

Pathway: molybdopterin biosynthesis (cofactor biosynthesis) in Aminobacterium colombiense DSM 12261.
